EMBL GEMs Algibacter lectus DSM 15365: Alternate Carbon Metabolism
Organism: Algibacter lectus DSM 15365
86 reactions and 75 genes.
The model file names no subsystems; reactions are grouped by the subsystem or pathway that their identifiers have in BiGG, VMH, KEGG or MetaCyc, so a group may be only a fragment of its pathway.

reaction | equation | compartment | EC | gene rule | PMID
5DGLCNR: 5-dehydro-D-gluconate reductase | 5-Dehydro-D-gluconate + H+ + NADPH <-> D-Gluconate + NADP+ | cytosol | 1.1.1.69 | DFQ06_RS15670 | -
A5PISO: Arabinose-5-phosphate isomerase | D-Ribulose 5-phosphate <-> D-Arabinose 5-phosphate | cytosol | 5.3.1.13 | WP_042497469.1 | -
ACM6PH: N-acetylmuramate 6-phosphate hydrolase | N-acetylmuramate 6-phosphate + H2O -> N-Acetyl-D-glucosamine 6-phosphate + D-Lactate | cytosol | 4.2.1.126 | WP_074940551.1 | -
AGDC: N-acetylglucosamine-6-phosphate deacetylase | N-Acetyl-D-glucosamine 6-phosphate + H2O -> Acetate + D-Glucosamine 6-phosphate | cytosol | 3.5.1.25 | DFQ06_RS06035 or WP_074937804.1 | -
G6PDA: Glucosamine-6-phosphate deaminase | D-Glucosamine 6-phosphate + H2O -> D-Fructose 6-phosphate + Ammonium | cytosol | 3.5.99.6 | WP_074935678.1 or WP_074939449.1 | -
F6PP: D-fructose 6-phosphate phosphatase | D-Fructose 6-phosphate + H2O -> D-Fructose + Phosphate | cytosol | - | DFQ06_RS12590 | -
HEX7: Hexokinase (D-fructose:ATP) | ATP + D-Fructose -> ADP + D-Fructose 6-phosphate + H+ | cytosol | 2.7.1.4 | WP_074937867.1 | -
MAN6PI: Mannose-6-phosphate isomerase | D-Mannose 6-phosphate <-> D-Fructose 6-phosphate | cytosol | 5.3.1.8 | WP_074936517.1 or WP_074937613.1 or WP_074938586.1 | -
XYLI2: Xylose isomerase | D-Glucose <-> D-Fructose | cytosol | 5.3.1.5 | xylA | -
AMANAPEr: N-acetylmannosamine 6-phosphate epimerase | N-Acetyl-D-mannosamine 6-phosphate <-> N-Acetyl-D-glucosamine 6-phosphate | cytosol | 5.1.3.9 | - | -
ACNML: N-Acetylneuraminate lyase | N-Acetylneuraminate -> N-Acetyl-D-mannosamine + Pyruvate | cytosol | 4.1.3.3 | - | -
AMANK: N-acetyl-D-mannosamine kinase | N-Acetyl-D-mannosamine + ATP -> N-Acetyl-D-mannosamine 6-phosphate + ADP + H+ | cytosol | 2.7.1.60 | - | -
ALCD1: Alcohol dehydrogenase (methanol) | Methanol + NAD+ <-> Formaldehyde + H+ + NADH | cytosol | 1.1.1.244 | WP_074935804.1 | -
ALCD19: Alcohol dehydrogenase (glycerol) | D-Glyceraldehyde + H+ + NADH <-> Glycerol + NAD+ | cytosol | 1.1.1.72 | WP_074935622.1 | -
ALCD4: Alcohol dehydrogenase (butanol) | NAD+ + Butanol <-> Butanal + H+ + NADH | cytosol | 1.1.1, 1.1.1.- | WP_074935804.1 | -
ALLTAMH: Allantoate amidohydrolase | Allantoate + 2 H+ + 2 H2O -> CO2 + 2 Ammonium + (-)-Ureidoglycolate | cytosol | 3.5.3.9 | - | -
ALTRH: Altronate hydrolase | D-Altronate -> 2-Dehydro-3-deoxy-D-gluconate + H2O | cytosol | 4.2.1.7 | WP_074935598.1 or WP_074938024.1 | -
DDGLK: 2-dehydro-3-deoxygluconokinase | 2-Dehydro-3-deoxy-D-gluconate + ATP -> 2-Dehydro-3-deoxy-D-gluconate 6-phosphate + ADP + H+ | cytosol | 2.7.1.45 | DFQ06_RS12580 | -
ARABDI: L-fucose isomerase | D Arabinose <-> D-Ribulose | cytosol | 5.3.1.3 | WP_074937045.1 | -
CYTDH: Cytidine hydrolase | Cytidine + H2O -> Cytosine + D-Ribose | cytosol | 3.2.2.8 | WP_042503646.1 | -
RBK: Ribokinase | ATP + D-Ribose -> ADP + H+ + Alpha-D-Ribose 5-phosphate | cytosol | 2.7.1.15 | WP_074935616.1 | -
R5PP: Ribose 5-phosphate phosphatase | H2O + Alpha-D-Ribose 5-phosphate -> Phosphate + D-Ribose | cytosol | - | DFQ06_RS12590 | -
DRBK: Deoxyribokinase | ATP + Deoxyribose -> 2-Deoxy-D-ribose 5-phosphate + ADP + H+ | cytosol | 2.7.1.15 | - | -
DRPA: Deoxyribose-phosphate aldolase | 2-Deoxy-D-ribose 5-phosphate -> Acetaldehyde + Glyceraldehyde 3-phosphate | cytosol | 4.1.2.4 | deoC | -
ALDD2x: Aldehyde dehydrogenase (acetaldehyde, NAD) | Acetaldehyde + H2O + NAD+ -> Acetate + 2 H+ + NADH | cytosol | 1.2.1.5 | DFQ06_RS14005 or DFQ06_RS00815 or WP_074935376.1 or WP_074936783.1 or WP_083415715.1 | -
ALDD2y: Aldehyde dehydrogenase (acetaldehyde, NADP) | Acetaldehyde + H2O + NADP+ -> Acetate + 2 H+ + NADPH | cytosol | 1.2.1.5 | DFQ06_RS00815 | -
TGBPA: Tagatose-bisphosphate aldolase | D-Tagatose 1,6-biphosphate <-> Dihydroxyacetone phosphate + Glyceraldehyde 3-phosphate | cytosol | 4.1.2.40 | - | -
ALKP: Alkaline phosphatase | Dihydroxyacetone phosphate + H2O -> Dihydroxyacetone + Phosphate | cytosol | 3.1.3.2 | WP_042501263.1 | -
G3PD2: Glycerol-3-phosphate dehydrogenase (NADP) | Glycerol 3-phosphate + NADP+ <-> Dihydroxyacetone phosphate + H+ + NADPH | cytosol | 1.1.1.94 | DFQ06_RS09850 | -
RMPA: Rhamnulose-1-phosphate aldolase | L-Rhamnulose 1-phosphate <-> Dihydroxyacetone phosphate + L-Lactaldehyde | cytosol | 4.1.2.19 | - | -
LCADi: Lactaldehyde dehydrogenase | H2O + L-Lactaldehyde + NAD+ -> 2 H+ + L-Lactate + NADH | cytosol | 1.2.1.22 | DFQ06_RS00815 or WP_074935541.1 or WP_074935622.1 | -
LCARS: Lacaldehyde reductase (S-propane-1,2-diol forming) | H+ + L-Lactaldehyde + NADH <-> (S)-Propane-1,2-diol + NAD+ | cytosol | 1.1.1.77 | WP_074935804.1 or WP_083415715.1 | -
PPDD: Propanediol dehydratase | (S)-Propane-1,2-diol -> H2O + Propanal | cytosol | 4.2.1.28 | - | -
ALDD3y: Aldehyde dehydrogenase (propanal, NADP) | H2O + NADP+ + Propanal -> 2 H+ + NADPH + Propionate (n-C3:0) | cytosol | - | DFQ06_RS00815 | -
ACCOAL: Acetate-CoA ligase (ADP-forming) | ATP + CoA + Propionate (n-C3:0) -> ADP + Phosphate + Propanoyl-CoA | cytosol | 6.2.1.13 | WP_074940589.1 | -
POR3b: Pyruvate synthase | 2-Oxobutanoate + CoA + Ferredoxin (oxidized form 4:2) <-> CO2 + H+ + Propanoyl-CoA + Ferredoxin (reduced form 4:2) | cytosol | - | - | -
VOR1b: 4-methyl-2-oxopentaoate dehydrogenase (ferredoxin) | 4-Methyl-2-oxopentanoate + CoA + Ferredoxin (oxidized form 4:2) <-> CO2 + H+ + Isovaleryl-CoA + Ferredoxin (reduced form 4:2) | cytosol | - | - | -
VOR3b: 3-methyl-2-oxopentanoate dehydrogenase (ferredoxin) | (S)-3-Methyl-2-oxopentanoate + CoA + Ferredoxin (oxidized form 4:2) <-> CO2 + H+ + 2-Methylbutanoyl-CoA + Ferredoxin (reduced form 4:2) | cytosol | - | - | -
OCOAT2r: 3-oxoacid CoA-transferase (Succinyl-CoA: 3-methylbutanoate) | Succinyl-CoA + 3-Methylbutanoic acid <-> Succinate + Isovaleryl-CoA | cytosol | - | - | -
PTA2: Phosphate acetyltransferase | Phosphate + Propanoyl-CoA -> CoA + Propanoyl phosphate | cytosol | 2.3.1.8 | pta | -
PPAKr: Propionate kinase | ADP + Propanoyl phosphate <-> ATP + Propionate (n-C3:0) | cytosol | 2.7.2.15 | WP_074938198.1 | -
FFSD: Beta-fructofuranosidase | H2O + Sucrose 6-phosphate -> D-Fructose + D-Glucose 6-phosphate | cytosol | 3.2.1.26 | - | -
PGMT: Phosphoglucomutase | D-Glucose 1-phosphate <-> D-Glucose 6-phosphate | cytosol | 5.4.2.5 | WP_074937773.1 or WP_074938872.1 or WP_074940401.1 | -
G3PT: Glycerol-3-phosphatase | Glycerol 3-phosphate + H2O -> Glycerol + Phosphate | cytosol | 3.1.3.21 | DFQ06_RS12590 | -
GAL1PPpp: D-galactose 1-phosphatase | Alpha-D-Galactose 1-phosphate + H2O -> D-Galactose + Phosphate | periplasm | 3.1.3.94 | DFQ06_RS10615 | -
GALCTD: Galactarate dehydratase | D-Galactarate -> 5-Dehydro-4-deoxy-D-glucarate + H2O | cytosol | 4.2.1.42 | WP_074935598.1 | -
GLCRAL: 5-dehydro-4-deoxyglucarate aldolase | 5-Dehydro-4-deoxy-D-glucarate -> 2-Hydroxy-3-oxopropanoate + Pyruvate | cytosol | 4.1.2.20 | - | -
HPYRI: Hydroxypyruvate isomerase | Hydroxypyruvate <-> 2-Hydroxy-3-oxopropanoate | cytosol | 5.3.1.22 | - | -
GALS3: A-galactosidase (melibiose) | H2O + Melibiose -> D-Galactose + D-Glucose | cytosol | 3.2.1.22 | DFQ06_RS10630 | -
GALKr: Galactokinase | ATP + D-Galactose <-> ADP + Alpha-D-Galactose 1-phosphate + H+ | cytosol | 2.7.1.6 | WP_074939233.1 | -
UGLT: UDPglucose--hexose-1-phosphate uridylyltransferase | Alpha-D-Galactose 1-phosphate + UDPglucose <-> D-Glucose 1-phosphate + UDPgalactose | cytosol | 2.7.7.12 | DFQ06_RS06715 | -
UDPG4E: UDPglucose 4-epimerase | UDPglucose <-> UDPgalactose | cytosol | 5.1.3.2 | WP_074936872.1 or WP_074938770.1 or WP_074939156.1 | -
GLTPD: Galactitol-1-phosphate dehydrogenase | Galactitol 1-phosphate + NAD+ <-> H+ + NADH + D-Tagatose 6-phosphate | cytosol | 1.1.1.251, 1.1.1. | DFQ06_RS05935 | -
PFK_2: Phosphofructokinase | ATP + D-Tagatose 6-phosphate -> ADP + H+ + D-Tagatose 1,6-biphosphate | cytosol | 2.7.1.56 | pfkA | -
GUI1: Glucuronate isomerase (D-glucuronate) | D-Glucuronate <-> D-Fructuronate | cytosol | 5.3.1.12 | WP_074936181.1 | -
MANAO: Mannonate oxidoreductase | D-Mannonate + NAD+ <-> D-Fructuronate + H+ + NADH | cytosol | 1.1.1.57 | WP_042505832.1 or WP_074937870.1 | -
GUI2: Glucuronate isomerase (D-galacturonate) | D-Galacturonate <-> D-Tagaturonate | cytosol | 5.3.1.12 | WP_074936181.1 | -
TAGURr: Tagaturonate reductase | D-Altronate + NAD+ <-> H+ + NADH + D-Tagaturonate | cytosol | 1.1.1.58 | WP_074935597.1 | -
HPYRRx: Hydroxypyruvate reductase (NADH) | H+ + Hydroxypyruvate + NADH -> (R)-Glycerate + NAD+ | cytosol | 1.1.1.81 | DFQ06_RS02340 or WP_074938337.1 | -
INOSR: Ketoinositol reductase | Myo-Inositol + NADP+ <-> H+ + NADPH + 2-Inosose | cytosol | - | WP_074935531.1 or WP_074935647.1 | -
LACZ: B-galactosidase | H2O + Lactose -> D-Galactose + D-Glucose | cytosol | 3.2.1.23 | WP_074935348.1 or WP_074935394.1 or WP_074937504.1 or WP_083415683.1 | -
LACZpp: B-galactosidase | H2O + Lactose -> D-Galactose + D-Glucose | periplasm | 3.2.1.23 | WP_074935423.1 or WP_074937504.1 | -
MCITD: 2-methylcitrate dehydratase | 2-Methylcitrate -> Cis-2-Methylaconitate + H2O | cytosol | 4.2.1.79 | - | -
MICITDr: 2-methylisocitrate dehydratase | Cis-2-Methylaconitate + H2O <-> Methylisocitrate | cytosol | 4.2.1.99 | DFQ06_RS06950 | -
MLTG5: Maltodextrin glucosidase (maltoheptaose) | H2O + Maltoheptaose -> D-Glucose + Maltohexaose | cytosol | 3.2.1.20 | DFQ06_RS10630 | -
MLTG4: Maltodextrin glucosidase (maltohexaose) | H2O + Maltohexaose -> D-Glucose + Maltopentaose | cytosol | 3.2.1.20 | DFQ06_RS10630 | -
MLTG3: Maltodextrin glucosidase (maltopentaose) | H2O + Maltopentaose -> D-Glucose + Maltotetraose | cytosol | 3.2.1.74 | DFQ06_RS10630 | -
MLTG2: Maltodextrin glucosidase (maltotetraose) | H2O + Maltotetraose -> D-Glucose + Maltotriose | cytosol | - | DFQ06_RS10630 | -
MLTG1: Maltodextrin glucosidase (maltotriose) | H2O + Maltotriose -> D-Glucose + Maltose | cytosol | 3.2.1.20 | DFQ06_RS10630 | -
MTI: Maltose trehalose isomerase | Trehalose <-> Maltose | cytosol | 5.4.99.16 | WP_074937573.1 | -
MMM: Methylmalonyl-CoA mutase | Succinyl-CoA -> (S)-Methylmalonyl-CoA | cytosol | - | scpA | -
MMCD: Methylmalonyl-CoA decarboxylase | H+ + (S)-Methylmalonyl-CoA -> CO2 + Propanoyl-CoA | cytosol | 4.1.1.9 | - | -
MME: Methylmalonyl-CoA epimerase | (R)-Methylmalonyl-CoA <-> (S)-Methylmalonyl-CoA | cytosol | 5.1.99.1 | WP_074936676.1 | -
MMM2: Methylmalonyl-CoA mutase | Succinyl-CoA -> (R)-Methylmalonyl-CoA | cytosol | 5.4.99.2 | scpA | -
MNNH: D-mannonate hydrolyase | D-Mannonate -> 2-Dehydro-3-deoxy-D-gluconate + H2O | cytosol | 4.2.1.8 | WP_074936183.1 | -
PACCOAL: Phenylacetate-CoA ligase | ATP + CoA + Phenylacetic acid -> AMP + Phenylacetyl-CoA + Diphosphate | cytosol | 6.2.1.30 | WP_074936034.1 or WP_074936493.1 | -
PGLYCP: Phosphoglycolate phosphatase | 2-Phosphoglycolate + H2O -> Glycolate + Phosphate | cytosol | 3.1.3.18 | WP_074937139.1 or WP_074938872.1 or WP_074940573.1 | -
PMANM: Phosphomannomutase | D-Mannose 1-phosphate <-> D-Mannose 6-phosphate | cytosol | 5.4.2.8 | WP_074936517.1 or WP_074937991.1 or WP_074940340.1 | -
MN6PP: Mannose 6-phosphate phosphatase | H2O + D-Mannose 6-phosphate -> D-Mannose + Phosphate | cytosol | - | DFQ06_RS12590 | -
HEX4: Hexokinase (D-mannose:ATP) | ATP + D-Mannose -> ADP + H+ + D-Mannose 6-phosphate | cytosol | 2.7.1.7 | - | -
RMI: L-rhamnose isomerase | L-Rhamnose <-> L-Rhamnulose | cytosol | 5.3.1.14 | WP_074939332.1 | -
RMK: Rhamnulokinase | ATP + L-Rhamnulose -> ADP + H+ + L-Rhamnulose 1-phosphate | cytosol | 2.7.1.5 | - | -
TRE6PH: Trehalose-6-phosphate hydrolase | H2O + Alpha,alpha'-Trehalose 6-phosphate -> D-Glucose 6-phosphate + D-Glucose | cytosol | 3.2.1.93 | WP_042504062.1 or WP_074936605.1 or WP_074937573.1 | -
URIH: Uridine hydrolase | H2O + Uridine -> D-Ribose + Uracil | cytosol | 3.2.2.3 | WP_042503646.1 | -
XYLI1: Xylose isomerase | D-Xylose <-> D-Xylulose | cytosol | 5.3.1.5 | xylA | -
XYLK: Xylulokinase | ATP + D-Xylulose -> ADP + H+ + D-Xylulose 5-phosphate | cytosol | 2.7.1.17 | WP_074935538.1 or DFQ06_RS06380 or WP_074939728.1 | -